A KEGG organism pathway
Organism: Mucilaginibacter mali (Prokaryotes > Bacteria > Bacteroidota > Mucilaginibacter)
Derived from the reference map by orthology, which does not show that the pathway is active here.

[Genes]
- mutS (HQ865_06915): DNA mismatch repair protein MutS [K03555]
- HQ865_22900: hypothetical protein [K03555]
- HQ865_08010: endonuclease MutS2 [K07456]
- mutL (HQ865_18820): DNA mismatch repair endonuclease MutL [K03572]
- HQ865_10210: UvrD-helicase domain-containing protein [K03657; EC 5.6.2.4]
- HQ865_17215: ATP-dependent helicase [K03657; EC 5.6.2.4]
- HQ865_25020: ATP-dependent helicase [K03657; EC 5.6.2.4]
- recJ (HQ865_20960): single-stranded-DNA-specific exonuclease RecJ [K07462; EC 3.1.-.-]
- HQ865_00080: single-stranded DNA-binding protein [K03111]
- HQ865_25365: single-stranded DNA-binding protein [K03111]
- dnaE (HQ865_17260): DNA polymerase III subunit alpha [K02337; EC 2.7.7.7]
- dnaN (HQ865_18575): DNA polymerase III subunit beta [K02338; EC 2.7.7.7]
- HQ865_06645: DNA polymerase III subunit gamma/tau [K02343; EC 2.7.7.7]
- holA (HQ865_02400): DNA polymerase III subunit delta [K02340; EC 2.7.7.7]
- HQ865_00205: hypothetical protein [K02341; EC 2.7.7.7]
- HQ865_07550: DNA polymerase III subunit epsilon [K02342; EC 2.7.7.7]
- HQ865_07600: GIY-YIG nuclease family protein [K02342; EC 2.7.7.7]
- ligA (HQ865_05895): NAD-dependent DNA ligase LigA [K01972; EC 6.5.1.2]
- HQ865_01275: hypothetical protein [K06223; EC 2.1.1.72]
- HQ865_06200: Dam family site-specific DNA-(adenine-N6)-methyltransferase [K06223; EC 2.1.1.72]

Name of this pathway: Mismatch repair - Mucilaginibacter mali
KEGG pathway mmab03430
Class: Genetic Information Processing > Replication and repair
